Target: Rusc2
Organism: Mus musculus (translated from human by orthology)
Evidence: text mining, prediction, high-throughput screens or automatic expansion of pathway diagrams; not curated as such by hand
Identifier: B0R001

Text-mined or predicted regulation:
Stat1 regulates transcription of Rusc2 [PAZAR, DoRothEA confidence D; PMID 17558387]
Transcription factors without a cited paper, each regulates transcription of Rusc2: Arid2, E2f7, Smad1 [ReMap, DoRothEA confidence D]; Cebpa, Ctcf, Egr1, Esr1, Fos, Foxa1, Gata2, Gata3, Hnf4a, Tfap2c, Tp53 [PAZAR, DoRothEA confidence D]